Glycerophospholipid metabolism in Secundilactobacillus folii

Class: Membrane lipid metabolism. Proteins placed by automatic annotation (unreviewed entries).

Member: glycerol-3-phosphate dehydrogenase [NAD(P)(+)] (EC 1.1.1.94); glycerol-3-phosphate dehydrogenase (NAD(+)) (EC 1.1.1.8). Genes: gpsA (GM612_07170, A0A7X2XVG6)
  sn-glycerol 3-phosphate + NAD(+) = dihydroxyacetone phosphate + NADH + H(+) [RHEA:11092]
  sn-glycerol 3-phosphate + NADP(+) = dihydroxyacetone phosphate + NADPH + H(+) [RHEA:11096]
